# Ubiquinone and other terpenoid-quinone biosynthesis - Sceloporus undulatus (fence lizard)
KEGG pathway sund00130
Organism: Sceloporus undulatus (fence lizard) (Eukaryotes > Animals > Reptiles > Squamata)
Derived from the reference map by orthology, which does not show that the pathway is active here.
Class: Metabolism > Metabolism of cofactors and vitamins

Ubiquinone (UQ), also called coenzyme Q, and plastoquinone (PQ) are electron carriers in oxidative phosphorylation and photosynthesis, respectively. The quinoid nucleus of ubiquinone is derived from the shikimate pathway; 4-hydroxybenzoate is directly formed from chorismate in bacteria, while it can be formed from either chorismate or tyrosine in yeast. The following biosynthesis of terpenoid moiety involves reactions of prenylation, decarboxylation, and three hydroxylations alternating with three methylations. The order of these reactions are somewhat different between bacteria and yeast. Phylloquinone (vitamin K1), menaquinone (vitamin K2), and tocopherol (vitamin E) are fat-soluble vitamins. Phylloquinone is a compound present in all photosynthetic plants serving as a cofactor for photosystem I-mediated electron transport. Menaquinone is an obligatory component of the electron-transfer pathway in bacteria.

## Ubiquinone biosynthesis, eukaryotes, 4-hydroxybenzoate + polyprenyl-PP => ubiquinone (module M00128, complete in this genome)
1) 4-Hydroxybenzoate + all-trans-Polyprenyl diphosphate => 4-Hydroxy-3-polyprenylbenzoate. all-trans-Polyprenyl diphosphate + 4-Hydroxybenzoate <=> 4-Hydroxy-3-polyprenylbenzoate + Diphosphate (R05000, EC 2.5.1.39). Catalysed by 4-hydroxybenzoate polyprenyltransferase: COQ2 (121932176).
2) 4-Hydroxy-3-polyprenylbenzoate => 3,4-Dihydroxy-5-polyprenylbenzoate. 4-Hydroxy-3-polyprenylbenzoate + 2 Reduced [2Fe-2S] ferredoxin + Oxygen + 2 H+ <=> 3,4-Dihydroxy-5-polyprenylbenzoate + 2 Oxidized [2Fe-2S] ferredoxin + H2O (R08770, EC 1.14.15.45). Catalysed by 4-hydroxy-3-polyprenylbenzoate 5-hydroxylase / 2-methoxy-6-polyprenylphenol 4-hydroxylase: 121926931.
3) 3,4-Dihydroxy-5-polyprenylbenzoate => 3-Methoxy-4-hydroxy-5-polyprenylbenzoate. 3,4-Dihydroxy-5-polyprenylbenzoate + S-Adenosyl-L-methionine <=> 3-Methoxy-4-hydroxy-5-polyprenylbenzoate + S-Adenosyl-L-homocysteine (R08771, EC 2.1.1.114). Catalysed by polyprenyldihydroxybenzoate methyltransferase / 3-demethylubiquinol 3-O-methyltransferase: COQ3 (121925266).
4) 3-Methoxy-4-hydroxy-5-polyprenylbenzoate => 2-Polyprenyl-6-methoxyphenol. 3-Methoxy-4-hydroxy-5-polyprenylbenzoate <=> 2-Polyprenyl-6-methoxyphenol + CO2 (R08772, EC 4.1.1.130). Catalysed by 4-hydroxy-3-methoxy-5-polyprenylbenzoate decarboxylase: COQ4 (121936529).
5) 2-Polyprenyl-6-methoxyphenol => 2-Methoxy-6-all-trans-polyprenyl-1,4-benzoquinol. 2-Polyprenyl-6-methoxyphenol + 2 Reduced [2Fe-2S] ferredoxin + Oxygen + 2 H+ <=> 2-Methoxy-6-all-trans-polyprenyl-1,4-benzoquinol + 2 Oxidized [2Fe-2S] ferredoxin + H2O (R13426, EC 1.14.15.46). Catalysed by 4-hydroxy-3-polyprenylbenzoate 5-hydroxylase / 2-methoxy-6-polyprenylphenol 4-hydroxylase: 121926931.
6) 2-Methoxy-6-all-trans-polyprenyl-1,4-benzoquinol => 5-Methoxy-2-methyl-3-(all-trans-polyprenyl)benzene-1,4-diol. S-Adenosyl-L-methionine + 2-Methoxy-6-all-trans-polyprenyl-1,4-benzoquinol <=> S-Adenosyl-L-homocysteine + 5-Methoxy-2-methyl-3-(all-trans-polyprenyl)benzene-1,4-diol (R09737, EC 2.1.1.201). Catalysed by 2-methoxy-6-polyprenyl-1,4-benzoquinol methylase: COQ5 (121916659).
7) 5-Methoxy-2-methyl-3-(all-trans-polyprenyl)benzene-1,4-diol <=> 2-Polyprenyl-3-methyl-6-methoxy-1,4-benzoquinone. Reaction R13456. No gene is listed for this step.
8) 2-Polyprenyl-3-methyl-6-methoxy-1,4-benzoquinone => 2-Polyprenyl-3-methyl-5-hydroxy-6-methoxy-1,4-benzoquinone. 2-Polyprenyl-3-methyl-6-methoxy-1,4-benzoquinone + NADH + Oxygen <=> 2-Polyprenyl-3-methyl-5-hydroxy-6-methoxy-1,4-benzoquinone + NAD+ + H2O (R13408, EC 1.14.13.253). Catalysed by 3-demethoxyubiquinone 3-hydroxylase (NADH): COQ7 (121937452).
9) 2-Polyprenyl-3-methyl-5-hydroxy-6-methoxy-1,4-benzoquinone <=> Ubiquinone. 2-Polyprenyl-3-methyl-5-hydroxy-6-methoxy-1,4-benzoquinone + S-Adenosyl-L-methionine <=> Ubiquinone + S-Adenosyl-L-homocysteine (R08781, EC 2.1.1.64). Catalysed by polyprenyldihydroxybenzoate methyltransferase / 3-demethylubiquinol 3-O-methyltransferase: COQ3.

## Further reactions
* 5-Methoxy-2-methyl-3-(all-trans-polyprenyl)benzene-1,4-diol => 3-Demethylubiquinol. 5-Methoxy-2-methyl-3-(all-trans-polyprenyl)benzene-1,4-diol + Reduced acceptor + Oxygen <=> 3-Demethylubiquinol + Acceptor + H2O (R12067, EC 1.14.99.60). Catalysed by 3-demethoxyubiquinol 3-hydroxylase: COQ7.
* Phylloquinol => Vitamin K1 epoxide. Gla protein + Vitamin K1 epoxide + H2O <=> Gla protein precursor + Phylloquinol + CO2 + Oxygen (R05144, EC 4.1.1.90). Catalysed by vitamin K-dependent gamma-carboxylase: GGCX (121933178).
* Vitamin K1 epoxide => Phylloquinone. Phylloquinone + Oxidized dithiothreitol + H2O <=> Vitamin K1 epoxide + Dithiothreitol (R03511, EC 1.17.4.4). Catalysed by vitamin-K-epoxide reductase (warfarin-sensitive): VKORC1L1 (121916934), VKORC1 (121933336).
* Phylloquinone => Phylloquinol. Phylloquinone + NADH + H+ <=> Phylloquinol + NAD+ (R03816, EC 1.6.5.2). Catalysed by NAD(P)H dehydrogenase (quinone): NQO1 (121914857).
* Links 2-Polyprenyl-3-methyl-6-methoxy-1,4-benzoquinone and 2-Polyprenyl-3-methyl-5-hydroxy-6-methoxy-1,4-benzoquinone. 2-Polyprenyl-3-methyl-6-methoxy-1,4-benzoquinone + Reduced acceptor + Oxygen <=> 2-Polyprenyl-3-methyl-5-hydroxy-6-methoxy-1,4-benzoquinone + Acceptor + H2O (R08775, EC 1.14.13.-). Catalysed by 3-demethoxyubiquinol 3-hydroxylase: COQ7.
* Menaquinol => 2,3-Epoxymenaquinone. 2,3-Epoxymenaquinone + Gla protein + H2O <=> Menaquinol + Gla protein precursor + CO2 + Oxygen (R09991, EC 4.1.1.90). Catalysed by vitamin K-dependent gamma-carboxylase: GGCX.
* 2,3-Epoxymenaquinone => Menaquinone. 2,3-Epoxymenaquinone + Dithiothreitol <=> Menaquinone + Oxidized dithiothreitol + H2O (R09992, EC 1.17.4.4). Catalysed by vitamin-K-epoxide reductase (warfarin-sensitive): VKORC1L1, VKORC1.
* Menaquinone => Menaquinol. Menaquinone + H+ + NADH <=> Menaquinol + NAD+ (R02964, EC 1.6.5.2). Catalysed by NAD(P)H dehydrogenase (quinone): NQO1.
* L-Tyrosine => 3-(4-Hydroxyphenyl)pyruvate. L-Tyrosine + 2-Oxoglutarate <=> 3-(4-Hydroxyphenyl)pyruvate + L-Glutamate (R00734, EC 2.6.1.5). Catalysed by tyrosine aminotransferase: TAT (121914760).
* 3-(4-Hydroxyphenyl)pyruvate => Homogentisate. 3-(4-Hydroxyphenyl)pyruvate + Oxygen <=> Homogentisate + CO2 (R02521, EC 1.13.11.27). Catalysed by 4-hydroxyphenylpyruvate dioxygenase: HPD (121916640).
* 2-Hexaprenyl-3-methyl-5-hydroxy-6-methoxy-1,4-benzoquinone => Ubiquinone. 2-Hexaprenyl-3-methyl-5-hydroxy-6-methoxy-1,4-benzoquinone + S-Adenosyl-L-methionine <=> Ubiquinone-6 + S-Adenosyl-L-homocysteine (R02175, EC 2.1.1.64). Catalysed by polyprenyldihydroxybenzoate methyltransferase / 3-demethylubiquinol 3-O-methyltransferase: COQ3.
* S-Adenosyl-L-methionine + 3-Demethylubiquinone-9 <=> S-Adenosyl-L-homocysteine + Ubiquinone-9 (R07235, EC 2.1.1.64). Catalysed by polyprenyldihydroxybenzoate methyltransferase / 3-demethylubiquinol 3-O-methyltransferase: COQ3.
* 2-Polyprenyl-6-methoxyphenol + Oxygen <=> 2-Polyprenyl-6-methoxy-1,4-benzoquinone + H2O (R08773, EC 1.14.13.-). Catalysed by 4-hydroxy-3-polyprenylbenzoate 5-hydroxylase / 2-methoxy-6-polyprenylphenol 4-hydroxylase: 121926931.
* 2-Polyprenyl-6-methoxy-1,4-benzoquinone + S-Adenosyl-L-methionine <=> 2-Polyprenyl-3-methyl-6-methoxy-1,4-benzoquinone + S-Adenosyl-L-homocysteine (R08774). Catalysed by 2-methoxy-6-polyprenyl-1,4-benzoquinol methylase: COQ5.

## Modules complete in this genome
* Ubiquinone biosynthesis, eukaryotes, 4-hydroxybenzoate + polyprenyl-PP => ubiquinone (M00128)
